Kluyveromyces_lactis (Yeast-Species-GEMs, models): Reactions with no subsystem (part 5 of 12)
Organism: Kluyveromyces lactis
1884 reactions and 397 genes.

662. inositol-P-ceramide C (C26) [Golgi] SLIME rxn (r_1452)
   inositol-P-ceramide C (C26) [Golgi] → 0.954317 inositol-P-ceramide backbone [Golgi] + 0.284483 C18:0 chain [cytoplasm] + 0.396698 C26:0 chain [cytoplasm]
   Note: NOTES: pseudo-reaction part of the SLIMEr formalism (PR #112); units in mg/gDWh

663. IPC transport (r_1859)
   inositol-P-ceramide C (C26) [Golgi] ⇌ inositol-P-ceramide C (C26) [endoplasmic reticulum]

664. IPC synthase (PI (1-16:1, 2-16:1) ceramide-3 (C26)) (r_3485), EC 2.-.-.-
   ceramide-3 (C26) [Golgi] + 1-phosphatidyl-1D-myo-inositol (1-16:1, 2-16:1) [Golgi membrane] → inositol-P-ceramide C (C26) [Golgi] + diglyceride (1-16:1, 2-16:1) [Golgi membrane]
   Genes: KEI1 [Q6CMD5_KLULA] and AUR1 [Q6CVB2_KLULA]

665. IPC synthase (PI (1-18:0, 2-16:1) ceramide-3 (C26)) (r_3486), EC 2.-.-.-
   ceramide-3 (C26) [Golgi] + 1-phosphatidyl-1D-myo-inositol (1-18:0, 2-16:1) [Golgi membrane] → inositol-P-ceramide C (C26) [Golgi] + diglyceride (1-18:0, 2-16:1) [Golgi membrane]
   Genes: KEI1 [Q6CMD5_KLULA] and AUR1 [Q6CVB2_KLULA]

666. IPC synthase (PI (1-18:1, 2-16:1) ceramide-3 (C26)) (r_3487), EC 2.-.-.-
   ceramide-3 (C26) [Golgi] + 1-phosphatidyl-1D-myo-inositol (1-18:1, 2-16:1) [Golgi membrane] → inositol-P-ceramide C (C26) [Golgi] + diglyceride (1-18:1, 2-16:1) [Golgi membrane]
   Genes: KEI1 [Q6CMD5_KLULA] and AUR1 [Q6CVB2_KLULA]

667. IPC synthase (PI (1-16:0, 2-18:1) ceramide-3 (C26)) (r_3488), EC 2.-.-.-
   ceramide-3 (C26) [Golgi] + 1-phosphatidyl-1D-myo-inositol (1-16:0, 2-18:1) [Golgi membrane] → inositol-P-ceramide C (C26) [Golgi] + diglyceride (1-16:0, 2-18:1) [Golgi membrane]
   Genes: KEI1 [Q6CMD5_KLULA] and AUR1 [Q6CVB2_KLULA]

668. IPC synthase (PI (1-16:1, 2-18:1) ceramide-3 (C26)) (r_3489), EC 2.-.-.-
   ceramide-3 (C26) [Golgi] + 1-phosphatidyl-1D-myo-inositol (1-16:1, 2-18:1) [Golgi membrane] → inositol-P-ceramide C (C26) [Golgi] + diglyceride (1-16:1, 2-18:1) [Golgi membrane]
   Genes: KEI1 [Q6CMD5_KLULA] and AUR1 [Q6CVB2_KLULA]

669. IPC synthase (PI (1-18:0, 2-18:1) ceramide-3 (C26)) (r_3490), EC 2.-.-.-
   ceramide-3 (C26) [Golgi] + 1-phosphatidyl-1D-myo-inositol (1-18:0, 2-18:1) [Golgi membrane] → inositol-P-ceramide C (C26) [Golgi] + diglyceride (1-18:0, 2-18:1) [Golgi membrane]
   Genes: KEI1 [Q6CMD5_KLULA] and AUR1 [Q6CVB2_KLULA]

670. IPC synthase (PI (1-18:1, 2-18:1) ceramide-3 (C26)) (r_3491), EC 2.-.-.-
   ceramide-3 (C26) [Golgi] + 1-phosphatidyl-1D-myo-inositol (1-18:1, 2-18:1) [Golgi membrane] → inositol-P-ceramide C (C26) [Golgi] + diglyceride (1-18:1, 2-18:1) [Golgi membrane]
   Genes: KEI1 [Q6CMD5_KLULA] and AUR1 [Q6CVB2_KLULA]

671. ceramide-3 (C26) [Golgi] SLIME rxn (r_4073)
   ceramide-3 (C26) [Golgi] → 0.712194 ceramide backbone [Golgi] + 0.284483 C18:0 chain [cytoplasm] + 0.396698 C26:0 chain [cytoplasm]
   Note: NOTES: pseudo-reaction part of the SLIMEr formalism (PR #112); units in mg/gDWh

672. choline transport (r_1684)
   choline [cell envelope] ⇌ choline [cytoplasm]
   Genes: HNM1 [Q6CT45_KLULA] or PNS1 [PNS1_KLULA]
   MetaNetX MNXR96693

673. Protein PNS1 (pH nine-sensitive protein 1) (r_4332)
   choline [cytoplasm] ⇌ choline [extracellular]
   Genes: PNS1 [PNS1_KLULA]
   Note: NOTES: added after new annotation (PR #142)

674. choline transport (r_1125)
   choline [extracellular] + H+ [extracellular] → choline [cytoplasm] + H+ [cytoplasm]
   Genes: HNM1 [Q6CT45_KLULA]
   MetaNetX MNXR96692

675. chorismate pyruvate lyase (r_1685)
   chorismate → 4-hydroxybenzoate + pyruvate  (cytoplasm)
   MetaNetX MNXR96711

676. CMP nucleosidase (r_1690)
   CMP + H2O → cytosine + ribose-5-phosphate  (cytoplasm)
   MetaNetX MNXR96804

677. CO2 transport (r_1691)
   carbon dioxide [cytoplasm] ⇌ carbon dioxide [endoplasmic reticulum]
   MetaNetX MNXR96810

678. CO2 transport (r_1694)
   carbon dioxide [nucleus] ⇌ carbon dioxide [cytoplasm]
   MetaNetX MNXR96810

679. CO2 transport (r_1695)
   carbon dioxide [cytoplasm] ⇌ carbon dioxide [peroxisome]
   MetaNetX MNXR96810

680. CO2 transport (r_1696)
   carbon dioxide [cytoplasm] ⇌ carbon dioxide [mitochondrion]
   MetaNetX MNXR96810

681. CO2 transport (r_1697)
   carbon dioxide [cytoplasm] ⇌ carbon dioxide [extracellular]
   MetaNetX MNXR96810

682. coenzyme A transport (r_1698)
   coenzyme A [cytoplasm] ⇌ coenzyme A [endoplasmic reticulum]
   MetaNetX MNXR96815

683. coenzyme A transport (r_1699)
   coenzyme A [cytoplasm] ⇌ coenzyme A [nucleus]
   MetaNetX MNXR96815

684. coenzyme A transport (r_1700)
   coenzyme A [peroxisome] ⇌ coenzyme A [cytoplasm]
   MetaNetX MNXR96815

685. cytidylate kinase (CMP) (r_1703)
   ATP + CMP → ADP + CDP  (cytoplasm)
   MetaNetX MNXR97047

686. CDP transport (r_1675)
   CDP [cytoplasm] ⇌ CDP [nucleus]
   MetaNetX MNXR96562

687. CDP transport, cytoplasm-ER membrane (r_3539)
   CDP [cytoplasm] ⇌ CDP [endoplasmic reticulum membrane]
   MetaNetX MNXR96562

688. cytidylate kinase (dCMP) (r_1704)
   ATP + dCMP ⇌ ADP + dCDP  (cytoplasm)
   MetaNetX MNXR97053

689. dCDP transport (r_1721)
   dCDP [cytoplasm] ⇌ dCDP [nucleus]
   MetaNetX MNXR97182

690. D-arabinose transport (r_1707)
   D-arabinose [extracellular] ⇌ D-arabinose [cytoplasm]
   Genes: HXT7 [YDR342C] or HXT4 [YHR092C]

691. D-arabinose 1-dehydrogenase (NAD) (r_0320), EC 1.1.1.116
   D-arabinose + NAD → D-arabinono-1,4-lactone + H+ + NADH  (cytoplasm)
   Genes: ARA2 [Q6CIG5_KLULA]
   KEGG R01574; MetaNetX MNXR95907

692. arabinose reductase (D-arabinose) (r_4491)
   D-arabinose + H+ + NADPH → NADP(+) + D-arabinitol  (cytoplasm)
   Note: NOTES: added after the Biolog update (PR #149); D-arabinose_C Source

693. D-arabinitol:NAT 4-oxidoreductase (r_4492), EC 1.1.1.11
   NAD + D-arabinitol → D-xylulose + H+ + NADH  (cytoplasm)
   KEGG R05604; MetaNetX MNXR95188
   Note: NOTES: added after the Biolog update (PR #149); rhea:17921;D-arabinose_C Source

694. D-arabinitol:D+ 2-oxidoreductase (D-ribulose-forming) (r_4692), EC 1.1.1.250
   NAD + D-arabinitol ⇌ H+ + NADH + D-ribulose  (cytoplasm)
   Genes: KLLA0_A11352g [Q6CX46_KLULA]
   KEGG R07134; MetaNetX MNXR110836

695. D-erythrose 4-phosphate transport (r_1708)
   D-erythrose 4-phosphate [cytoplasm] ⇌ D-erythrose 4-phosphate [mitochondrion]
   MetaNetX MNXR97843

696. D-glucosamine 6-phosphate uniport (r_1713)
   alpha-D-glucosamine 6-phosphate [extracellular] ⇌ alpha-D-glucosamine 6-phosphate [cytoplasm]

697. glucosamine-6-phosphate deaminase (r_0465)
   alpha-D-glucosamine 6-phosphate + H2O → ammonium + D-fructose 6-phosphate  (cytoplasm)
   MetaNetX MNXR125024

698. D-tagatose 6-phosphate 4-epimerase (r_4394)
   D-tagatofuranose 6-phosphate ⇌ D-fructose 6-phosphate  (cytoplasm)
   Note: NOTES: added after the Biolog update (PR #149); D-tagatose_C Source

699. D-xylose transport (r_1719)
   D-xylose [extracellular] ⇌ D-xylose [cytoplasm]
   Genes: HXT4 [YHR092C]

700. ATP deamination (r_1722)
   ATP + H+ + H2O → ammonium + ITP  (cytoplasm)
   MetaNetX MNXR96130

701. ADP deamination (r_1724)
   ADP + H+ + H2O → ammonium + IDP  (cytoplasm)
   MetaNetX MNXR106399

702. deamino-NAD+ diffusion (r_1726)
   deamido-NAD(+) [cytoplasm] ⇌ deamido-NAD(+) [nucleus]
   MetaNetX MNXR97625

703. deoxyadenosine transport (r_1728)
   2'-deoxyadenosine [extracellular] → 2'-deoxyadenosine [cytoplasm]
   MetaNetX MNXR97081

704. deoxycytidine transport (r_1731)
   deoxycytidine [extracellular] → deoxycytidine [cytoplasm]
   MetaNetX MNXR97208

705. deoxyguanosine transport (r_1732)
   2'-deoxyguanosine [extracellular] → 2'-deoxyguanosine [cytoplasm]
   MetaNetX MNXR97324

706. deoxyinosine transport (r_1733)
   2'-deoxyinosine [extracellular] → 2'-deoxyinosine [cytoplasm]
   MetaNetX MNXR97466

707. deoxyuridine transport (r_1735)
   2'-deoxyuridine [extracellular] → 2'-deoxyuridine [cytoplasm]
   Genes: FUI1 [Q6CPE6_KLULA]
   MetaNetX MNXR97819

708. deoxyuridine kinase (ATP:deoxyuridine) (r_1734)
   2'-deoxyuridine + ATP → ADP + dUMP + H+  (cytoplasm)
   MetaNetX MNXR97817

709. 5'-nucleotidase (dUMP) (r_1618)
   dUMP + H2O → 2'-deoxyuridine + phosphate  (cytoplasm)
   MetaNetX MNXR102028

710. dUMP transport (r_1752)
   dUMP [cytoplasm] ⇌ dUMP [nucleus]
   MetaNetX MNXR97813

711. dephospho-CoA kinase (r_1736)
   3'-dephospho-CoA + ATP → ADP + coenzyme A + H+  (cytoplasm)
   MetaNetX MNXR97762

712. dihydrofolate transport (r_1743)
   dihydrofolic acid [cytoplasm] ⇌ dihydrofolic acid [mitochondrion]
   MetaNetX MNXR97404

713. dihydroneopterin triphosphate pyrophosphatase (r_1744)
   7,8-dihydroneopterin 3'-triphosphate + H2O → 7,8-dihydroneopterin 3'-phosphate + diphosphate + H+  (cytoplasm)
   MetaNetX MNXR97680

714. dihydroneopterin monophosphate dephosphorylase (r_0348), EC 3.6.-.-
   7,8-dihydroneopterin 3'-phosphate + H2O → 7,8-dihydroneopterin + phosphate  (cytoplasm)
   Genes: GET3 [GET3_KLULA]
   KEGG R04621; MetaNetX MNXR97679

715. dhnpt transport (r_1738)
   7,8-dihydroneopterin [cytoplasm] ⇌ 7,8-dihydroneopterin [mitochondrion]

716. dihydropteroate transport (r_1745)
   7,8-dihydropteroate [cytoplasm] ⇌ 7,8-dihydropteroate [mitochondrion]
   MetaNetX MNXR97446

717. dihydroxyacetone phosphate transport (r_1746)
   dihydroxyacetone phosphate [mitochondrion] ⇌ dihydroxyacetone phosphate [cytoplasm]
   MetaNetX MNXR97366

718. methylglyoxal synthase (r_1936)
   dihydroxyacetone phosphate → methylglyoxal + phosphate  (cytoplasm)
   MetaNetX MNXR101551

719. dihydroxyacetone phosphate transport, cytoplasm-ER membrane (r_3535)
   dihydroxyacetone phosphate [cytoplasm] ⇌ dihydroxyacetone phosphate [endoplasmic reticulum membrane]
   MetaNetX MNXR97366

720. dihydroxyacetone phosphate transport, cytoplasm-lipid particle (r_3582)
   dihydroxyacetone phosphate [cytoplasm] ⇌ dihydroxyacetone phosphate [lipid particle]
   MetaNetX MNXR97366

721. diphosphate transport (r_1747)
   diphosphate [cytoplasm] ⇌ diphosphate [peroxisome]
   MetaNetX MNXR103112

722. dolichol phosphate transport (r_1748)
   dolichyl phosphate [cytoplasm] ⇌ dolichyl phosphate [endoplasmic reticulum]

723. Dolichyl-diphosphate phosphohydrolase (r_4250), EC 3.6.1.43
   H2O + Dolichyl diphosphate ⇌ dolichyl phosphate + phosphate  (endoplasmic reticulum)
   Genes: CAX4 [Q6CWA0_KLULA]
   KEGG R01004; MetaNetX MNXR106783
   Note: NOTES: added after new annotation (PR #142)

724. dolichyl beta-D-glucosyl phosphate:D-Glc-alpha-(1->3)-D-Glc-alpha-(1->3)-D-Man-alpha-(1->2)-D-Man-alpha-(1->2)-D-Man-alpha-(1->3)-[D-Man-alpha-(1->2)-D-Man-alpha-(1->3)-[D-Man-alpha-(1->2)-D-Man-alpha-(1->6)]-D-Man-alpha-(1->6)]-D-Man-beta-(1->4)-D-GlcNAc-beta-(1->4)-D-GlcNAc-diphosphodolichol alpha-1,2-glucosyltransferase (r_4253), EC 2.4.1.256
   Dolichyl beta-D-glucosyl phosphate + G10599 ⇌ dolichyl phosphate + H+ + G00008  (endoplasmic reticulum)
   Genes: DIE2 [ALG10_KLULA]
   KEGG R06264; MetaNetX MNXR110098
   Note: NOTES: added after new annotation (PR #142)

725. Alpha-1,2-mannosyltransferase ALG9 (EC 2.4.1.259) (EC 2.4.1.261) (Asparagine-linked glycosylation protein 9) (Dol-P-Man:Man(6)GlcNAc(2)-PP-Dol alpha-1,2-mannosyltransferase) (Dol-P-Man:Man(8)GlcNAc(2)-PP-Dol alpha-1,2-mannosyltransferase) (r_4313)
   dolichyl D-mannosyl phosphate + G10595 ⇌ dolichyl phosphate + H+ + G10596  (endoplasmic reticulum)
   Genes: ALG9 [Q6CQ66_KLULA]
   KEGG R06259; MetaNetX MNXR110093
   Note: NOTES: added after new annotation (PR #142)

726. Alpha-1,2-mannosyltransferase ALG9 (EC 2.4.1.259) (EC 2.4.1.261) (Asparagine-linked glycosylation protein 9) (Dol-P-Man:Man(6)GlcNAc(2)-PP-Dol alpha-1,2-mannosyltransferase) (Dol-P-Man:Man(8)GlcNAc(2)-PP-Dol alpha-1,2-mannosyltransferase) (r_4314)
   dolichyl D-mannosyl phosphate + G10597 ⇌ dolichyl phosphate + G00007  (endoplasmic reticulum)
   Genes: ALG9 [Q6CQ66_KLULA]
   KEGG R06261; MetaNetX MNXR110095
   Note: NOTES: added after new annotation (PR #142)

727. Dol-P-Man:Man(7)GlcNAc(2)-PP-Dol alpha-1,6-mannosyltransferase (EC 2.4.1.260) (Asparagine-linked glycosylation protein 12) (Dolichyl-P-Man:Man(7)GlcNAc(2)-PP-dolichyl-alpha-1,6-mannosyltransferase) (Extracellular mutant protein 39) (Mannosyltransferase ALG12) (r_4316)
   dolichyl D-mannosyl phosphate + G10596 ⇌ dolichyl phosphate + G10597  (endoplasmic reticulum)
   Genes: ALG12 [Q6CU06_KLULA]
   KEGG R06260; MetaNetX MNXR110094
   Note: NOTES: added after new annotation (PR #142)

728. dolichyl beta-D-glucosyl phosphate:D-Man-alpha-(1->2)-D-Man-alpha-(1->2)-D-Man-alpha-(1->3)-[D-Man-alpha-(1->2)-D-Man-alpha-(1->3)-[D-Man-alpha-(1->2)-D-Man-alpha-(1->6)]-D-Man-alpha-(1->6)]-D-Man-beta-(1->4)-D-GlcNAc-beta-(1->4)-D-GlcNAc-diphosphodolichol alpha-1,3-glucosyltransferase (r_4320), EC 2.4.1.267
   Dolichyl beta-D-glucosyl phosphate + G00007 ⇌ dolichyl phosphate + H+ + G10598  (endoplasmic reticulum)
   Genes: ALG6 [Q6CSG6_KLULA]
   KEGG R06262; MetaNetX MNXR110096
   Note: NOTES: added after new annotation (PR #142)

729. dolichyl beta-D-glucosyl phosphate:D-Glc-alpha-(1->3)-D-Man-alpha-(1->2)-D-Man-alpha-(1->2)-D-Man-alpha-(1->3)-[D-Man-alpha-(1->2)-D-Man-alpha-(1->3)-[D-Man-alpha-(1->2)-D-Man-alpha-(1->6)]-D-Man-alpha-(1->6)]-D-Man-beta-(1->4)-D-GlcNAc-beta-(1->4)-D-GlcNAc-diphosphodolichol alpha-1,3-glucosyltransferase (r_4321), EC 2.4.1.265
   Dolichyl beta-D-glucosyl phosphate + G10598 ⇌ dolichyl phosphate + H+ + G10599  (endoplasmic reticulum)
   Genes: ALG8 [ALG8_KLULA]
   KEGG R06263; MetaNetX MNXR110097
   Note: NOTES: added after new annotation (PR #142)

730. GPI mannosyltransferase 4 (EC 2.4.1.-) (GPI mannosyltransferase IV) (GPI-MT-IV) (r_4322)
   dolichyl D-mannosyl phosphate + G00149 ⇌ dolichyl phosphate + H+ + G00140  (endoplasmic reticulum)
   Genes: SMP3 [SMP3_KLULA]
   KEGG R07129; MetaNetX MNXR110833
   Note: NOTES: added after new annotation (PR #142)

731. UDPglucose:dolichyl-phosphate beta-D-glucosyltransferase (r_4328), EC 2.4.1.117
   dolichyl phosphate + UDP-D-glucose ⇌ UDP + Dolichyl beta-D-glucosyl phosphate  (endoplasmic reticulum)
   Genes: ALG5 [Q6CT21_KLULA]
   KEGG R01005; MetaNetX MNXR106784
   Note: NOTES: added after new annotation (PR #142)

732. Dolichyl-diphosphooligosaccharide--protein glycosyltransferase subunit STT3 (Oligosaccharyl transferase subunit STT3) (EC 2.4.99.18) (r_4240)
   Protein asparagine + G00008 ⇌ H+ + Dolichyl diphosphate + G00009  (endoplasmic reticulum)
   Genes: STT3 [Q6CTM0_KLULA]
   KEGG R05976; MetaNetX MNXR109968
   Note: NOTES: added after new annotation (PR #142)

733. Mannosyl-oligosaccharide glucosidase (EC 3.2.1.106) (Processing A-glucosidase I) (Glucosidase I) (r_4241)
   H2O + G00009 ⇌ G00171 + D-glucose  (endoplasmic reticulum)
   Genes: CWH41 [Q6CNQ6_KLULA]
   KEGG R05979; MetaNetX MNXR109970
   Note: NOTES: added after new annotation (PR #142)

734. Glucosidase 2 subunit alpha (EC 3.2.1.84) (Alpha-glucosidase II subunit alpha) (Glucosidase II subunit alpha) (Reversal of TOR2 lethality protein 2) (r_4165)
   H2O + G00171 ⇌ D-glucose + G00010  (endoplasmic reticulum)
   Genes: ROT2 [Q6CKL7_KLULA]
   KEGG R05980; MetaNetX MNXR109971
   Note: NOTES: added after new annotation (PR #142)

735. Glucosidase 2 subunit alpha (EC 3.2.1.84) (Alpha-glucosidase II subunit alpha) (Glucosidase II subunit alpha) (Reversal of TOR2 lethality protein 2) (r_4166)
   H2O + G00010 ⇌ D-glucose + G00011  (endoplasmic reticulum)
   Genes: ROT2 [Q6CKL7_KLULA]
   KEGG R05981; MetaNetX MNXR109972
   Note: NOTES: added after new annotation (PR #142)

736. Endoplasmic reticulum mannosyl-oligosaccharide 1,2-alpha-mannosidase (EC 3.2.1.113) (ER alpha-1,2-mannosidase) (Man(9)-alpha-mannosidase) (r_4271), EC 3.2.1.-
   4 H2O + G00011 ⇌ G00012 + 4 D-mannose  (endoplasmic reticulum)
   Genes: MNS1 [Q6CWG3_KLULA]
   KEGG R05982; MetaNetX MNXR109973
   Note: NOTES: added after new annotation (PR #142)

737. alpha 1,2-mannosyloligosaccharide alpha-D-mannohydrolase (r_4272), EC 3.2.1.113, 3.2.1.-
   H2O + G00011 ⇌ G10694 + D-mannose  (endoplasmic reticulum)
   Genes: MNS1 [Q6CWG3_KLULA]
   KEGG R06722; MetaNetX MNXR110483
   Note: NOTES: added after new annotation (PR #142)

738. Initiation-specific alpha-1,6-mannosyltransferase (EC 2.4.1.232) (Outer chain elongation protein 1) (r_4242)
   GDP-alpha-D-mannose + G10694 ⇌ H+ + GDP + G01813  (endoplasmic reticulum)
   Genes: OCH1 [F2Z691_KLULA]
   KEGG R08599; MetaNetX MNXR112120
   Note: NOTES: added after new annotation (PR #142)

739. dTTP uniport (r_1750)
   dTTP [extracellular] ⇌ dTTP [cytoplasm]
   MetaNetX MNXR97810

740. dUDP diffusion (r_1751)
   dUDP [cytoplasm] ⇌ dUDP [nucleus]
   MetaNetX MNXR97812

741. ethanol transport (r_1762)
   ethanol [cytoplasm] ⇌ ethanol [extracellular]
   MetaNetX MNXR97980

742. ethanol transport, mitochondrial (r_1763)
   ethanol [cytoplasm] ⇌ ethanol [mitochondrion]
   MetaNetX MNXR97980

743. farnesyl diphosphate transport (r_1766)
   farnesyl diphosphate [cytoplasm] ⇌ farnesyl diphosphate [mitochondrion]
   MetaNetX MNXR99646

744. myristate (n-C14:0) transport (r_1777)
   myristate [extracellular] ⇌ myristate [cytoplasm]
   MetaNetX MNXR128297

745. fatty acid transport (r_1772)
   myristate [cytoplasm] ⇌ myristate [peroxisome]
   Genes: PXA2 [Q6CWP3_KLULA] and PXA1 [Q6CKD6_KLULA]
   MetaNetX MNXR128297

746. myristate transport, cytoplasm-ER membrane (r_3509)
   myristate [cytoplasm] ⇌ myristate [endoplasmic reticulum membrane]
   MetaNetX MNXR128297

747. myristate transport, ER membrane-lipid particle (r_3682)
   myristate [endoplasmic reticulum membrane] ⇌ myristate [lipid particle]
   MetaNetX MNXR128297

748. FMN adenylyltransferase (r_1790)
   ATP + FMN + H+ → diphosphate + FAD  (mitochondrion)
   Genes: FAD1 [Q6CND7_KLULA]
   MetaNetX MNXR95501

749. formate transport (r_1794)
   formate [mitochondrion] → formate [cytoplasm]
   MetaNetX MNXR99620

750. formate transport (r_1795)
   formate [extracellular] ⇌ formate [cytoplasm]
   Genes: AQR1 [Q6CLF9_KLULA]
   MetaNetX MNXR99620

751. fructose-1-phosphate kinase (r_1797)
   ATP + D-fructose 1-phosphate → ADP + D-fructose 1,6-bisphosphate + H+  (cytoplasm)

752. GDP transport (r_1801)
   GDP [Golgi] ⇌ GDP [cytoplasm]
   MetaNetX MNXR100096

753. GDP transport (r_1802)
   GDP [cytoplasm] ⇌ GDP [nucleus]
   MetaNetX MNXR100096

754. glycerol-3-phosphate shuttle (r_1809)
   glycerol 3-phosphate [cytoplasm] ⇌ glycerol 3-phosphate [mitochondrion]
   MetaNetX MNXR100308

755. glycerol 3-phosphate transport, mitochondrion-mitochondrial membrane (r_3958)
   glycerol 3-phosphate [mitochondrion] ⇌ glycerol 3-phosphate [mitochondrial membrane]
   MetaNetX MNXR100308

756. guanosine transport (r_1823)
   guanosine [extracellular] → guanosine [cytoplasm]
   MetaNetX MNXR100433

757. guanosine kinase (r_1821)
   ATP + guanosine → ADP + GMP + H+  (cytoplasm)
   MetaNetX MNXR100432

758. guanosine transport (r_1822)
   guanosine [cytoplasm] → guanosine [mitochondrion]
   MetaNetX MNXR100433

759. H+ diffusion (r_1824)
   H+ [extracellular] → H+ [cytoplasm]
   MetaNetX MNXR100765

760. H+ diffusion (r_1825)
   H+ [cytoplasm] ⇌ H+ [endoplasmic reticulum]
   MetaNetX MNXR100765

761. H+ diffusion (r_1826)
   H+ [cytoplasm] ⇌ H+ [Golgi]
   MetaNetX MNXR100765

762. H+ diffusion (r_1827)
   H+ [cytoplasm] ⇌ H+ [lipid particle]
   MetaNetX MNXR100765

763. H+ diffusion (r_1829)
   H+ [cytoplasm] ⇌ H+ [nucleus]
   MetaNetX MNXR100765

764. H+ diffusion (r_1830)
   H+ [cytoplasm] ⇌ H+ [peroxisome]
   MetaNetX MNXR100765

765. H+ diffusion (r_1831)
   H+ [cytoplasm] ⇌ H+ [vacuole]
   MetaNetX MNXR100765

766. hexadecanoate (n-C16:0) transport (r_1835)
   palmitate [extracellular] ⇌ palmitate [cytoplasm]
   MetaNetX MNXR99101

767. palmitate [cytoplasm] SLIME rxn (r_3975)
   palmitate → 0.255421 fatty acid backbone + 0.256429 C16:0 chain  (cytoplasm)
   Note: NOTES: pseudo-reaction part of the SLIMEr formalism (PR #112); units in mg/gDWh

768. fatty acid transport (r_1774)
   palmitate [cytoplasm] ⇌ palmitate [peroxisome]
   Genes: PXA2 [Q6CWP3_KLULA] and PXA1 [Q6CKD6_KLULA]
   MetaNetX MNXR99101

769. palmitate transport, cytoplasm-ER membrane (r_3510)
   palmitate [cytoplasm] ⇌ palmitate [endoplasmic reticulum membrane]
   MetaNetX MNXR99101

770. hexadecanoate (n-C16:0) transport, cytoplasm-lipid particle (r_3571)
   palmitate [cytoplasm] ⇌ palmitate [lipid particle]
   MetaNetX MNXR99101

771. palmitate transport, cell envelope-cytoplasm (r_3608)
   palmitate [cell envelope] ⇌ palmitate [cytoplasm]
   MetaNetX MNXR99101

772. palmitate transport, mitochondrial membrane-cytoplasm (r_3678)
   palmitate [mitochondrial membrane] ⇌ palmitate [cytoplasm]
   MetaNetX MNXR99101

773. hexadecenoate (n-C16:1) transport (r_1836)
   palmitoleate [extracellular] ⇌ palmitoleate [cytoplasm]

774. palmitoleate [cytoplasm] SLIME rxn (r_3976)
   palmitoleate → 0.253405 fatty acid backbone + 0.254413 C16:1 chain  (cytoplasm)
   Note: NOTES: pseudo-reaction part of the SLIMEr formalism (PR #112); units in mg/gDWh

775. fatty acid transport (r_1775)
   palmitoleate [cytoplasm] ⇌ palmitoleate [peroxisome]

776. palmitoleate transport, cytoplasm-ER membrane (r_3511)
   palmitoleate [cytoplasm] ⇌ palmitoleate [endoplasmic reticulum membrane]

777. hexadecenoate (n-C16:1) transport, cytoplasm-lipid particle (r_3572)
   palmitoleate [cytoplasm] ⇌ palmitoleate [lipid particle]

778. palmitoleate transport, cell envelope-cytoplasm (r_3609)
   palmitoleate [cell envelope] ⇌ palmitoleate [cytoplasm]

779. hydrogen peroxide transport (r_1839)
   hydrogen peroxide [cytoplasm] ⇌ hydrogen peroxide [nucleus]
   MetaNetX MNXR98640

780. hydroxymethylglutaryl-CoA transport (r_1840)
   3-hydroxy-3-methylglutaryl-CoA [cytoplasm] ⇌ 3-hydroxy-3-methylglutaryl-CoA [mitochondrion]
   MetaNetX MNXR100661

781. hypoxanthine transport (r_1842)
   hypoxanthine [extracellular] ⇌ hypoxanthine [cytoplasm]
   MetaNetX MNXR100749

782. indole-3-acetaldehyde transport (r_1844)
   indol-3-ylacetaldehyde [cytoplasm] ⇌ indol-3-ylacetaldehyde [mitochondrion]
   MetaNetX MNXR100791

783. indole-3-acetaldehyde transport (r_1845)
   indol-3-ylacetaldehyde [cytoplasm] ⇌ indol-3-ylacetaldehyde [extracellular]
   MetaNetX MNXR100791

784. inosine transport (r_1848)
   inosine [extracellular] → inosine [cytoplasm]
   MetaNetX MNXR100849

785. insosine kinase (r_1850)
   ATP + inosine → ADP + H+ + IMP  (cytoplasm)
   MetaNetX MNXR100845

786. isoamyl alcohol transport (r_1863)
   isoamylol [cytoplasm] ⇌ isoamylol [extracellular]
   MetaNetX MNXR100775

787. isoamyl alcohol transport (r_1864)
   isoamylol [cytoplasm] ⇌ isoamylol [mitochondrion]
   MetaNetX MNXR100775

788. isobutyl alcohol transport (r_1868)
   isobutanol [cytoplasm] ⇌ isobutanol [extracellular]
   MetaNetX MNXR100780

789. isobutyl alcohol transport (r_1869)
   isobutanol [cytoplasm] ⇌ isobutanol [mitochondrion]
   MetaNetX MNXR100780

790. L-1-pyrroline-3-hydroxy-5-carboxylate spontaneous conversion to L-4-hydroxyglutamate semialdehyde (r_1871)
   1-pyrroline-3-hydroxy-5-carboxylic acid + H+ + H2O → L-4-hydroxyglutamic semialdehyde  (mitochondrion)

791. L-2-amino-3-oxobutanoate decarboxylation (spontaneous) (r_1872)
   H+ + L-2-amino-3-oxobutanoate → aminoacetone + carbon dioxide  (cytoplasm)
   MetaNetX MNXR95851

792. Aminoacetone:oxygen oxidoreductase(deaminating)(flavin-containing) (r_0200)
   aminoacetone + H2O + oxygen → ammonium + hydrogen peroxide + methylglyoxal  (cytoplasm)
   MetaNetX MNXR95149

793. L-arabinitol transport (r_1876)
   L-arabinitol [extracellular] ⇌ L-arabinitol [cytoplasm]
   MetaNetX MNXR95190

794. L-arabinitol:NAD+ 4-oxidoreductase (L-xylulose-forming) (r_4489), EC 1.1.1.12
   L-arabinitol + NAD → H+ + NADH + L-xylulose  (cytoplasm)
   KEGG R01903; MetaNetX MNXR95187
   Note: NOTES: added after the Biolog update (PR #149); rhea:16381;D-arabinose_C Source

795. L-arabinoase transport (r_1877)
   L-arabinose [extracellular] ⇌ L-arabinose [cytoplasm]
   Genes: HXT7 [YDR342C] or HXT4 [YHR092C]
   MetaNetX MNXR135734

796. L-carnitine transport (r_1882)
   (R)-carnitine [mitochondrion] → (R)-carnitine [cytoplasm]
   Genes: CRC1 [Q6CTE0_KLULA]
   MetaNetX MNXR96906

797. L-erythro-4-hydroxyglutamate transport (r_1884)
   erythro-4-hydroxy-L-glutamic acid [cytoplasm] ⇌ erythro-4-hydroxy-L-glutamic acid [mitochondrion]
   MetaNetX MNXR97841

798. L-erythro-4-hydroxyglutamate transport (r_1885)
   erythro-4-hydroxy-L-glutamic acid [cytoplasm] ⇌ erythro-4-hydroxy-L-glutamic acid [peroxisome]
   MetaNetX MNXR97841

799. L-glutamate 5-semialdehyde dehydratase (r_1887)
   L-glutamic 5-semialdehyde ⇌ 1-pyrroline-5-carboxylate + H+ + H2O  (cytoplasm)
   MetaNetX MNXR99897

800. L-homoserine transport (r_1895)
   L-homoserine [extracellular] ⇌ L-homoserine [cytoplasm]
   MetaNetX MNXR100678

801. L-isoleucine transport (r_1898)
   L-isoleucine [mitochondrion] → L-isoleucine [cytoplasm]
   MetaNetX MNXR100824

802. L-sorbitol transport (r_1908)
   L-glucitol [extracellular] ⇌ L-glucitol [cytoplasm]
   Genes: HXT15 [YDL245C] or HXT13 [YEL069C] or HXT16 [YJR158W] or HXT17 [YNR072W]
   MetaNetX MNXR104289

803. L-sorbose transport (r_1910)
   L-sorbose [extracellular] ⇌ L-sorbose [cytoplasm]
   Genes: HXT15 [YDL245C] or HXT7 [YDR342C] or HXT6 [YDR343C] or HXT3 [YDR345C] or HXT13 [YEL069C] or HXT10 [YFL011W] or HXT4 [YHR092C] or HXT1 [YHR094C] or HXT5 [RAG1_KLULA] or HXT8 [YJL214W] or HXT9 [YJL219W] or HXT16 [YJR158W] or HXT2 [YMR011W] or HXT17 [YNR072W] or HXT11 [YOL156W]
   MetaNetX MNXR104533

804. D-Iditol:NAD+ 2-oxidoreductase (r_4221), EC 1.1.1.14
   NAD + L-iditol ⇌ H+ + L-sorbose + NADH  (cytoplasm)
   Genes: SOR2 [YDL246C]
   KEGG R02896; MetaNetX MNXR107809
   Note: NOTES: added after new annotation (PR #142)

805. mannan transport (r_1932)
   mannan [cytoplasm] ⇌ mannan [endoplasmic reticulum]
   MetaNetX MNXR101396

806. MIPC transport (r_1937)
   mannosylinositol phosphorylceramide A (C24) [Golgi] ⇌ mannosylinositol phosphorylceramide A (C24) [endoplasmic reticulum]

807. MIPC transport (r_1938)
   mannosylinositol phosphorylceramide B (C24) [Golgi] ⇌ mannosylinositol phosphorylceramide B (C24) [endoplasmic reticulum]

808. MIPC transport (r_1939)
   mannosylinositol phosphorylceramide B' (C24) [Golgi] ⇌ mannosylinositol phosphorylceramide B' (C24) [endoplasmic reticulum]

809. MIPC transport (r_1940)
   mannosylinositol phosphorylceramide C (C24) [Golgi] ⇌ mannosylinositol phosphorylceramide C (C24) [endoplasmic reticulum]

810. MIPC transport (r_1941)
   mannosylinositol phosphorylceramide D (C24) [Golgi] ⇌ mannosylinositol phosphorylceramide D (C24) [endoplasmic reticulum]

811. MIPC transport (r_1942)
   mannosylinositol phosphorylceramide A (C26) [Golgi] ⇌ mannosylinositol phosphorylceramide A (C26) [endoplasmic reticulum]

812. MIPC transport (r_1943)
   mannosylinositol phosphorylceramide B (C26) [Golgi] ⇌ mannosylinositol phosphorylceramide B (C26) [endoplasmic reticulum]

813. MIPC transport (r_1944)
   mannosylinositol phosphorylceramide B' (C26) [Golgi] ⇌ mannosylinositol phosphorylceramide B' (C26) [endoplasmic reticulum]

814. MIPC transport (r_1945)
   mannosylinositol phosphorylceramide C (C26) [Golgi] ⇌ mannosylinositol phosphorylceramide C (C26) [endoplasmic reticulum]

815. MIPC transport (r_1946)
   mannosylinositol phosphorylceramide D (C26) [Golgi] ⇌ mannosylinositol phosphorylceramide D (C26) [endoplasmic reticulum]

816. NADPH transport (r_1964)
   NADPH [cytoplasm] ⇌ NADPH [endoplasmic reticulum]
   MetaNetX MNXR101894

817. NH3 transport (r_1965)
   ammonium [cytoplasm] ⇌ ammonium [mitochondrion]
   MetaNetX MNXR101950

818. NMN transport (r_1972)
   NMN [extracellular] → NMN [cytoplasm]
   MetaNetX MNXR101972

819. NMN transport (r_1970)
   NMN [cytoplasm] ⇌ NMN [nucleus]
   MetaNetX MNXR101972

820. NMN transport (r_1971)
   NMN [cytoplasm] ⇌ NMN [peroxisome]
   MetaNetX MNXR101972

821. O2 transport (r_1977)
   oxygen [cytoplasm] ⇌ oxygen [endoplasmic reticulum]
   MetaNetX MNXR102090

822. O2 transport (r_1978)
   oxygen [cytoplasm] ⇌ oxygen [mitochondrion]
   MetaNetX MNXR102090

823. O2 transport (r_1979)
   oxygen [extracellular] ⇌ oxygen [cytoplasm]
   MetaNetX MNXR102090

824. O2 transport (r_1980)
   oxygen [cytoplasm] ⇌ oxygen [peroxisome]
   MetaNetX MNXR102090

825. octadecanoate (n-C18:0) transport (r_1981)
   stearate [extracellular] ⇌ stearate [cytoplasm]
   MetaNetX MNXR99109

826. octadecanoate (n-C18:0) transport (r_1236)
   stearate [cytoplasm] ⇌ stearate [peroxisome]
   Genes: PXA2 [Q6CWP3_KLULA] and PXA1 [Q6CKD6_KLULA]
   MetaNetX MNXR99109

827. stearate [cytoplasm] SLIME rxn (r_3977)
   stearate → 0.283475 fatty acid backbone + 0.284483 C18:0 chain  (cytoplasm)
   Note: NOTES: pseudo-reaction part of the SLIMEr formalism (PR #112); units in mg/gDWh

828. stearate transport, cytoplasm-ER membrane (r_3512)
   stearate [cytoplasm] ⇌ stearate [endoplasmic reticulum membrane]
   MetaNetX MNXR99109

829. octadecanoate (n-C18:0) transport, cytoplasm-lipid particle (r_3573)
   stearate [cytoplasm] ⇌ stearate [lipid particle]
   MetaNetX MNXR99109

830. stearate transport, cell envelope-cytoplasm (r_3610)
   stearate [cell envelope] ⇌ stearate [cytoplasm]
   MetaNetX MNXR99109

831. stearate transport, mitochondrial membrane-cytoplasm (r_3679)
   stearate [mitochondrial membrane] ⇌ stearate [cytoplasm]
   MetaNetX MNXR99109

832. oxidized glutathione uniport (r_1990)
   glutathione disulfide [extracellular] → glutathione disulfide [cytoplasm]
   Genes: OPT1 [Q6CQ27_KLULA]
   MetaNetX MNXR100443

833. palmitoyl-CoA transport (r_1995)
   palmitoyl-CoA [cytoplasm] ⇌ palmitoyl-CoA [endoplasmic reticulum]
   MetaNetX MNXR103046

834. panthetheine 4'-phosphate transport (r_1996)
   pantetheine 4'-phosphate [cytoplasm] ⇌ pantetheine 4'-phosphate [mitochondrion]
   MetaNetX MNXR102344

835. panthetheine-phosphate adenylyltransferase (r_1997)
   ATP + H+ + pantetheine 4'-phosphate → 3'-dephospho-CoA + diphosphate  (mitochondrion)
   MetaNetX MNXR95892

836. PAP uniport (r_1998)
   adenosine 3',5'-bismonophosphate [extracellular] ⇌ adenosine 3',5'-bismonophosphate [cytoplasm]
   MetaNetX MNXR102382

837. adenosine 3',5'-bisphosphate transport (r_1642)
   adenosine 3',5'-bismonophosphate [cytoplasm] ⇌ adenosine 3',5'-bismonophosphate [mitochondrion]
   Genes: YPR011C [YP010_KLULA]
   MetaNetX MNXR102382

838. phosphate transport (r_2008)
   phosphate [cytoplasm] ⇌ phosphate [vacuole]
   Genes: PHO91 [YNR013C]
   MetaNetX MNXR102871

839. protoporphyrinogen IX transport (r_2022)
   protoporphyrinogen [cytoplasm] ⇌ protoporphyrinogen [mitochondrion]
   MetaNetX MNXR103127

840. PRPP transport (r_2023)
   PRPP [cytoplasm] ⇌ PRPP [mitochondrion]
   MetaNetX MNXR103216

841. pyrimidine phosphatase (r_2030)
   5-amino-6-(5-phosphoribitylamino)uracil + H2O → 5-amino-6-(D-ribitylamino)uracil + phosphate  (cytoplasm)
   MetaNetX MNXR96145

842. pyrophosphate transport (r_2032)
   diphosphate [cytoplasm] ⇌ diphosphate [mitochondrion]
   MetaNetX MNXR103112

843. riboflavin transport (r_2040)
   riboflavin [extracellular] → riboflavin [cytoplasm]
   Genes: MCH5 [Q6CXL7_KLULA]
   MetaNetX MNXR104033

844. ribose transporter (r_2041)
   D-ribose [extracellular] → D-ribose [cytoplasm]
   Genes: HXT7 [YDR342C] or HXT4 [YHR092C]
   MetaNetX MNXR104036

845. squalene transport (r_2053)
   squalene [cytoplasm] ⇌ squalene [endoplasmic reticulum]
   MetaNetX MNXR104530

846. squalene-2,3-epoxide transport (r_2054)
   (S)-2,3-epoxysqualene [endoplasmic reticulum] ⇌ (S)-2,3-epoxysqualene [cytoplasm]
   MetaNetX MNXR104505

847. thiamin phosphatase (r_2064)
   H2O + TMP → phosphate + thiamine  (cytoplasm)
   Genes: KLLA0_A00176g [Q6CYI2_KLULA]
   MetaNetX MNXR104823

848. thiamine-phosphate kinase (r_2069)
   ATP + TMP → ADP + TDP  (cytoplasm)
   MetaNetX MNXR104907

849. thiamine diphosphate transport (r_1269)
   TDP [cytoplasm] → TDP [mitochondrion]
   Genes: TPC1 [TPC1_KLULA]
   MetaNetX MNXR104824

850. thymidine transport (r_2075)
   thymidine [extracellular] ⇌ thymidine [cytoplasm]
   MetaNetX MNXR104821

851. thymidine kinase (ATP:thymidine) (r_2074)
   ATP + thymidine → ADP + dTMP + H+  (cytoplasm)
   MetaNetX MNXR104885

852. 5'-nucleotidase (dTMP) (r_1617)
   dTMP + H2O → phosphate + thymidine  (cytoplasm)
   MetaNetX MNXR102035

853. trehalose vacuolar transport (r_2080)
   trehalose [cytoplasm] ⇌ trehalose [vacuole]
   MetaNetX MNXR104933

854. tryptophol transport (r_2084)
   tryptophol [cytoplasm] ⇌ tryptophol [extracellular]
   MetaNetX MNXR100834

855. tryptophol transport (r_2085)
   tryptophol [cytoplasm] ⇌ tryptophol [mitochondrion]
   MetaNetX MNXR100834

856. water diffusion (r_2094)
   H2O [cytoplasm] ⇌ H2O [endoplasmic reticulum]
   Genes: KLLA0_B10010g [Q6CVR5_KLULA]
   MetaNetX MNXR98641

857. water diffusion (r_2095)
   H2O [cytoplasm] ⇌ H2O [Golgi]
   MetaNetX MNXR98641

858. water diffusion (r_2096)
   H2O [cytoplasm] ⇌ H2O [mitochondrion]
   MetaNetX MNXR98641

859. water diffusion (r_2097)
   H2O [cytoplasm] ⇌ H2O [nucleus]
   MetaNetX MNXR98641

860. water diffusion (r_2098)
   H2O [cytoplasm] ⇌ H2O [peroxisome]
   MetaNetX MNXR98641

861. water diffusion (r_2099)
   H2O [cytoplasm] ⇌ H2O [vacuole]
   MetaNetX MNXR98641

862. xanthine transport (r_2101)
   9H-xanthine [extracellular] ⇌ 9H-xanthine [cytoplasm]
   MetaNetX MNXR105226

863. xanthine phosphoribosyltransferase (r_1091), EC 2.4.2.-
   9H-xanthine + PRPP → diphosphate + xanthosine-5-phosphate  (cytoplasm)
   Genes: XPT1 [Q6CWH1_KLULA]
   KEGG R02142; MetaNetX MNXR105243

864. 5'-nucleotidase (XMP) (r_1620)
   H2O + xanthosine-5-phosphate → phosphate + xanthosine  (cytoplasm)
   MetaNetX MNXR102029

865. xanthosine transport (r_2103)
   xanthosine [extracellular] → xanthosine [cytoplasm]
   MetaNetX MNXR105247

866. coenzyme A: cytoplasm to LP (r_2125)
   coenzyme A [cytoplasm] ⇌ coenzyme A [lipid particle]
   KEGG R00197; MetaNetX MNXR106428

867. proton leak (r_2129)
   H+ [cytoplasm] → H+ [mitochondrion]
   MetaNetX MNXR100765

868. 14-demethyllanosterol transport (r_2136)
   14-demethyllanosterol [extracellular] ⇌ 14-demethyllanosterol [cytoplasm]
   MetaNetX MNXR137169

869. octanoate (n-C8:0) transport (r_2184)
   octanoate [extracellular] ⇌ octanoate [cytoplasm]
   MetaNetX MNXR99126

870. fatty acid transport (r_1776)
   octanoate [cytoplasm] ⇌ octanoate [peroxisome]
   MetaNetX MNXR99126

871. decanoate (n-C10:0) transport (r_2185)
   decanoate [extracellular] ⇌ decanoate [cytoplasm]
   MetaNetX MNXR135772

872. fatty acid transport (r_1770)
   decanoate [cytoplasm] ⇌ decanoate [peroxisome]
   MetaNetX MNXR135772

873. laurate (n-C12:0) transport (r_2186)
   laurate [extracellular] ⇌ laurate [cytoplasm]
   MetaNetX MNXR135773

874. fatty acid transport (r_1771)
   laurate [cytoplasm] ⇌ laurate [peroxisome]
   Genes: PXA2 [Q6CWP3_KLULA] and PXA1 [Q6CKD6_KLULA]
   MetaNetX MNXR135773

875. laurate transport, cytoplasm-ER membrane (r_3508)
   laurate [cytoplasm] ⇌ laurate [endoplasmic reticulum membrane]
   MetaNetX MNXR135773

876. laurate transport, ER membrane-lipid particle (r_3681)
   laurate [endoplasmic reticulum membrane] ⇌ laurate [lipid particle]
   MetaNetX MNXR135773

877. butyrate (n-C4:0) transport (r_2190)
   butyrate [extracellular] ⇌ butyrate [cytoplasm]
   Genes: AQR1 [Q6CLF9_KLULA]

878. butyrate (n-C4:0) transport, cytoplasm-peroxisome (r_2229)
   butyrate [cytoplasm] ⇌ butyrate [peroxisome]

879. hexanoate (n-C6:0) transport (r_2191)
   hexanoate [extracellular] ⇌ hexanoate [cytoplasm]
   Genes: AQR1 [Q6CLF9_KLULA]
   MetaNetX MNXR100750

880. hexanoate (n-C6:0) transport, cytoplasm-peroxisome (r_2230)
   hexanoate [cytoplasm] ⇌ hexanoate [peroxisome]
   MetaNetX MNXR100750

881. octadecenoate (n-C18:1) transport (r_2192)
   oleate [extracellular] ⇌ oleate [cytoplasm]
   MetaNetX MNXR99110

882. oleate [cytoplasm] SLIME rxn (r_3978)
   oleate → 0.281459 fatty acid backbone + 0.282467 C18:1 chain  (cytoplasm)
   Note: NOTES: pseudo-reaction part of the SLIMEr formalism (PR #112); units in mg/gDWh

883. octadecenoate (n-C18:1) transport, cytoplasm-peroxisome (r_2231)
   oleate [cytoplasm] ⇌ oleate [peroxisome]
   Genes: PXA2 [Q6CWP3_KLULA] and PXA1 [Q6CKD6_KLULA]
   MetaNetX MNXR99110

884. oleate transport, cytoplasm-ER membrane (r_3513)
   oleate [cytoplasm] ⇌ oleate [endoplasmic reticulum membrane]
   MetaNetX MNXR99110

885. octadecenoate (n-C18:1) transport, cytoplasm-lipid particle (r_3574)
   oleate [cytoplasm] ⇌ oleate [lipid particle]
   MetaNetX MNXR99110

886. oleate transport, cell envelope-cytoplasm (r_3611)
   oleate [cell envelope] ⇌ oleate [cytoplasm]
   MetaNetX MNXR99110

887. oleate transport (r_4613)
   oleate [cytoplasm] ⇌ oleate [mitochondrion]
   Note: NOTES: added after Gapfilling (PR #185); MNXR99110

888. malonyl-CoA transport, cytoplasm-ER membrane (r_3514)
   malonyl-CoA [cytoplasm] ⇌ malonyl-CoA [endoplasmic reticulum membrane]

889. lauroyl-CoA transport, cytoplasm-ER membrane (r_3515)
   lauroyl-CoA [cytoplasm] ⇌ lauroyl-CoA [endoplasmic reticulum membrane]

890. myristoyl-CoA transport, cytoplasm-ER membrane (r_3516)
   myristoyl-CoA [cytoplasm] ⇌ myristoyl-CoA [endoplasmic reticulum membrane]

891. palmitoyl-CoA transport, cytoplasm-ER membrane (r_3517)
   palmitoyl-CoA [cytoplasm] ⇌ palmitoyl-CoA [endoplasmic reticulum membrane]
   MetaNetX MNXR103046

892. palmitoleoyl-CoA transport, cytoplasm-ER membrane (r_3518)
   palmitoleoyl-CoA(4-) [cytoplasm] ⇌ palmitoleoyl-CoA(4-) [endoplasmic reticulum membrane]